Organism: Salinimicrobium sediminis. Proteins placed by automatic annotation (unreviewed entries).

Member: 3-hydroxyacyl-CoA dehydrogenase (EC 1.1.1.35). Genes: SAMN06296241_2998 (A0A285X7X3)
  a (3S)-3-hydroxyacyl-CoA + NAD(+) = a 3-oxoacyl-CoA + NADH + H(+) [RHEA:22432]

Pathway: fatty acid beta-oxidation (lipid metabolism) in Salinimicrobium sediminis.
